Pathway: alpha-Linolenic acid metabolism - Alloalcanivorax dieselolei
KEGG pathway adi00592
Organism: Alloalcanivorax dieselolei (Prokaryotes > Bacteria > other Gammaproteobacteria > Alloalcanivorax)
Genes are placed on KEGG's reference pathway by orthology. The organism may not use every step.
Class: Metabolism > Lipid metabolism

[Reactions]
- 3-Oxo-OPC8-CoA => OPC6-CoA. OPC6-CoA + Acetyl-CoA <=> CoA + 3-Oxo-OPC8-CoA (R07891, EC 2.3.1.16). Catalysed by acetyl-CoA acyltransferase: fadA (B5T_00109), atoB1 (B5T_01393), fadA (B5T_01516), B5T_01614, B5T_04210.
- 3-Oxo-OPC6-CoA => OPC4-CoA. OPC4-CoA + Acetyl-CoA <=> CoA + 3-Oxo-OPC6-CoA (R07895, EC 2.3.1.16). Catalysed by acetyl-CoA acyltransferase: fadA, atoB1, B5T_01614, B5T_04210.
- 3-Oxo-OPC4-CoA => (+)-7-Isojasmonic acid CoA. (+)-7-Isojasmonic acid CoA + Acetyl-CoA <=> CoA + 3-Oxo-OPC4-CoA (R07899, EC 2.3.1.16). Catalysed by acetyl-CoA acyltransferase: fadA, atoB1, B5T_01614, B5T_04210.
- Phosphatidylcholine => (9Z,12Z,15Z)-Octadecatrienoic acid. Phosphatidylcholine + H2O <=> 1-Acyl-sn-glycero-3-phosphocholine + (9Z,12Z,15Z)-Octadecatrienoic acid (R07859, EC 3.1.1.4). Catalysed by phospholipase A1/A2: pldA (B5T_00921); TAG lipase / steryl ester hydrolase / phospholipase A2 / LPA acyltransferase: B5T_02921.
- Phosphatidylcholine => (9Z,12Z,15Z)-Octadecatrienoic acid. Phosphatidylcholine + H2O <=> 2-Acyl-sn-glycero-3-phosphocholine + (9Z,12Z,15Z)-Octadecatrienoic acid (R07860, EC 3.1.1.32). Catalysed by phospholipase A1/A2: pldA.
